A KEGG organism pathway
Organism: Lachnoclostridium phytofermentans (Prokaryotes > Bacteria > Clostridia > Lachnoclostridium)
The steps and any description are KEGG's general ones. This genome's genes are matched to them by orthology.

Reaction sequence 1:
1. Acetyl-CoA <=> Acetyl phosphate. Acetyl-CoA + Orthophosphate <=> CoA + Acetyl phosphate (R00230, EC 2.3.1.8). Catalysed by phosphate acetyltransferase: Cphy_1326.
2. Acetyl phosphate <=> Acetate. ATP + Acetate <=> ADP + Acetyl phosphate (R00315, EC 2.7.2.1). Catalysed by acetate kinase: Cphy_1327.

Further reactions:
* Acetyl-CoA => Malonyl-CoA. ATP + Acetyl-CoA + HCO3- <=> ADP + Orthophosphate + Malonyl-CoA (R00742, EC 6.4.1.2). Catalysed by acetyl-CoA carboxylase, biotin carboxylase subunit: Cphy_0521; acetyl-CoA carboxylase carboxyl transferase subunit alpha: Cphy_0523; acetyl-CoA carboxylase carboxyl transferase subunit beta: Cphy_0522; acetyl-CoA carboxylase biotin carboxyl carrier protein: Cphy_0519.
* Fumarate <=> (S)-Malate. (S)-Malate <=> Fumarate + H2O (R01082, EC 4.2.1.2). Catalysed by fumarate hydratase subunit alpha: Cphy_0007; fumarate hydratase subunit beta: Cphy_0008.
* Acetyl-CoA => Pyruvate. 2 Reduced ferredoxin + Acetyl-CoA + CO2 + 2 H+ <=> 2 Oxidized ferredoxin + Pyruvate + CoA (R01196, EC 1.2.7.1, 1.2.7.11). Catalysed by 2-oxoglutarate/2-oxoacid ferredoxin oxidoreductase subunit alpha: Cphy_3123; 2-oxoglutarate/2-oxoacid ferredoxin oxidoreductase subunit beta: Cphy_3122; pyruvate-ferredoxin/flavodoxin oxidoreductase: Cphy_0603, Cphy_3558.
* Acetyl-CoA => Pyruvate. Pyruvate + CoA + Oxidized flavodoxin <=> Acetyl-CoA + CO2 + Reduced flavodoxin (R10866, EC 1.2.8.1). Catalysed by pyruvate-ferredoxin/flavodoxin oxidoreductase: Cphy_0603, Cphy_3558.
* Pyruvate => Phosphoenolpyruvate. ATP + Pyruvate + Orthophosphate <=> AMP + Phosphoenolpyruvate + Diphosphate (R00206, EC 2.7.9.1). Catalysed by pyruvate, orthophosphate dikinase: Cphy_0651.
* Succinyl-CoA => 2-Oxoglutarate. 2 Reduced ferredoxin + Succinyl-CoA + CO2 + 2 H+ <=> 2 Oxidized ferredoxin + 2-Oxoglutarate + CoA (R01197, EC 1.2.7.11, 1.2.7.3). Catalysed by 2-oxoglutarate/2-oxoacid ferredoxin oxidoreductase subunit alpha: Cphy_3123; 2-oxoglutarate/2-oxoacid ferredoxin oxidoreductase subunit beta: Cphy_3122.
* Formate + Tetrahydrofolate => 10-Formyltetrahydrofolate. Tetrahydrofolate + Formate + ATP <=> ADP + Orthophosphate + 10-Formyltetrahydrofolate (R00943, EC 6.3.4.3). Catalysed by formate--tetrahydrofolate ligase: Cphy_2752.
* 10-Formyltetrahydrofolate => 5,10-Methenyltetrahydrofolate. 5,10-Methenyltetrahydrofolate + H2O <=> 10-Formyltetrahydrofolate + H+ (R01655, EC 3.5.4.9). Catalysed by methylenetetrahydrofolate dehydrogenase (NADP+) / methenyltetrahydrofolate cyclohydrolase: Cphy_2456.
* 5,10-Methenyltetrahydrofolate => 5,10-Methylenetetrahydrofolate. 5,10-Methylenetetrahydrofolate + NADP+ <=> 5,10-Methenyltetrahydrofolate + NADPH (R01220, EC 1.5.1.5). Catalysed by methylenetetrahydrofolate dehydrogenase (NADP+) / methenyltetrahydrofolate cyclohydrolase: Cphy_2456.
* 5,10-Methylenetetrahydrofolate => 5-Methyltetrahydrofolate. 5-Methyltetrahydrofolate + NAD+ <=> 5,10-Methylenetetrahydrofolate + NADH + H+ (R07168, EC 1.5.1.54). Catalysed by methylenetetrahydrofolate reductase (NADH): Cphy_3110.

This pathway is Carbon fixation pathways in prokaryotes - Lachnoclostridium phytofermentans.
KEGG pathway cpy00720
Class: Metabolism > Energy metabolism

Carbon fixation is an important pathway for autotrophs living in various environments. Plants and cyanobacteria fix CO2 as organic compounds using solar energy mainly by the reductive pentose phosphate cycle (also called Calvin cycle, Calvin-Benson cycle, or Calvin-Benson-Bassham cycle). There are, at least, five additional carbon fixation pathways known to exist in autotrophic bacteria and archaea, which differ in reducing compounds, energy source, and oxygen sensitivity of enzymes. (i) The reductive citric acid cycle (Arnon-Buchanan cycle) is found in microaerophiles and anaerobes, such as green sulfur bacteria. In one complete turn of this cycle, four molecules of CO2 are fixed by the enzymes that are sensitive to oxygen, resulting in the production of one molecule of oxaloacetate, which is itself an intermediate of the cycle. (ii) The reductive acetyl-CoA pathway (Wood-Ljungdahl pathway) is found in strictly anaerobic bacteria and archaea (Proteobacteria, Planctomycetes, Spirochaetes, and Euryarchaeota), some of which are methane-forming. A bifunctional enzyme, carbon monoxide dehydrogenase/acetyl-CoA synthase, catalyzes the reactions from CO2 to CO and from CO2 to a methyl group, and then to generate acetyl-CoA. (iii) The 3-hydroxypropionate bicycle is found in some green non-sulphur bacteria of the family Chloroflexaceae. In one complete turn of this bicycle, three molecules of bicarbonate are converted into one molecule of pyruvate. In addition, this bicycle provides the secondary benefit of useful intermediates for biosynthesis: acetyl-CoA, glyoxylate, and succinyl-CoA. (iv) The hydroxypropionate-hydroxybutyrate cycle is found in aerobic Crenarchaeota, Acidianus, Metallosphaera, and Sulfolobales. Some of the intermediates and the carboxylation reactions are the same as in the 3-hydroxypropionate bicycle. One complete turn of this cycle generates two molecules of acetyl-CoA, one of which is reutilized in the the cycle and the other is removed for cell material biosynthesis. (v) The dicarboxylate-hydroxybutyrate cycle was named after its intermediates: succinate (a kind of dicarboxylate) and hydroxybutyrate. This cycle has been found only in Ignicoccus hospitals, a strictly anaerobic hyperthermophilic archaea. Recent genome study suggests that this cycle may exist in Desulfurococcales (to which Ignicoccus belongs) and Thermoproteales (a taxon close to the origin of archaea). The first half of the cycle, from acetyl-CoA to succinate-CoA, corresponds to the reductive citric acid cycle and the latter half of the cycle, from succinate-CoA to two molecules of acetyl-CoA, corresponds to the hydroxypropionate-hydroxybutyrate cycle.

Modules complete in this genome:
* Phosphate acetyltransferase-acetate kinase pathway, acetyl-CoA => acetate (M00579)
